Arginine and proline metabolism in Chryseobacterium bovis DSM 19482
Subsystem of EMBL GEMs Chryseobacterium bovis DSM 19482, a genome-scale metabolic model of Chryseobacterium bovis DSM 19482. It holds 20 reactions and 20 genes.
The model file names no subsystems; reactions are grouped by the subsystem or pathway that their identifiers have in BiGG, VMH, KEGG or MetaCyc, so a group may be only a fragment of its pathway.

reaction | equation | compartment | EC | gene rule | PMID
ABTA: 4-aminobutyrate transaminase | 4-Aminobutanoate + 2-Oxoglutarate => L-Glutamate + Succinic semialdehyde | cytosol | 2.6.1.19 | WP_076783298.1 or WP_076783699.1 | -
ACGS: N-acetylglutamate synthase | Acetyl-CoA + L-Glutamate => N-Acetyl-L-glutamate + Coenzyme A + H+ | cytosol | 2.3.1.1 | - | -
ACGK: Acetylglutamate kinase | N-Acetyl-L-glutamate + ATP => N-Acetyl-L-glutamyl 5-phosphate + ADP | cytosol | 2.7.2.8 | WP_076781747.1 | -
AGPR: N-acetyl-g-glutamyl-phosphate reductase | N-Acetyl-L-glutamate 5-semialdehyde + Nicotinamide adenine dinucleotide phosphate + Phosphate <=> N-Acetyl-L-glutamyl 5-phosphate + H+ + Nicotinamide adenine dinucleotide phosphate - reduced | cytosol | 1.2.1.38 | WP_076781750.1 | -
ACOTA: Acetylornithine transaminase | N2-Acetyl-L-ornithine + 2-Oxoglutarate <=> N-Acetyl-L-glutamate 5-semialdehyde + L-Glutamate | cytosol | 2.6.1.11 | WP_076781749.1 or WP_076782413.1 | -
NACODA: N-acetylornithine deacetylase | N-Acetyl-L-glutamate 5-semialdehyde + H2O => Acetate + L-Glutamate 5-semialdehyde | cytosol | - | WP_076781746.1 | -
G5SADs: L-glutamate 5-semialdehyde dehydratase (spontaneous) | L-Glutamate 5-semialdehyde => 1-Pyrroline-5-carboxylate + H+ + H2O | cytosol | - | none (spontaneous) | -
P5CD: 1-pyrroline-5-carboxylate dehydrogenase | 1-Pyrroline-5-carboxylate + 2 H2O + Nicotinamide adenine dinucleotide => L-Glutamate + H+ + Nicotinamide adenine dinucleotide - reduced | cytosol | 1.5.1.12 | WP_076784313.1 | -
P5CR: Pyrroline-5-carboxylate reductase | 1-Pyrroline-5-carboxylate + 2 H+ + Nicotinamide adenine dinucleotide phosphate - reduced => Nicotinamide adenine dinucleotide phosphate + L-Proline | cytosol | 1.5.1.2 | WP_076782356.1 | -
SSALx: Succinate-semialdehyde dehydrogenase (NAD) | H2O + Nicotinamide adenine dinucleotide + Succinic semialdehyde => 2 H+ + Nicotinamide adenine dinucleotide - reduced + Succinate | cytosol | 1.2.1.24 | WP_076781897.1 or WP_076783340.1 or WP_076783839.1 | -
SSALy: Succinate-semialdehyde dehydrogenase (NADP) | H2O + Nicotinamide adenine dinucleotide phosphate + Succinic semialdehyde => 2 H+ + Nicotinamide adenine dinucleotide phosphate - reduced + Succinate | cytosol | 1.2.1.79 | WP_076781897.1 or WP_076783340.1 | -
ACODA: Acetylornithine deacetylase | N2-Acetyl-L-ornithine + H2O => Acetate + Ornithine | cytosol | 3.5.1.16 | WP_076781746.1 | -
OCBT: Ornithine carbamoyltransferase | Carbamoyl phosphate + Ornithine <=> L-Citrulline + H+ + Phosphate | cytosol | 2.1.3.3 | WP_076781748.1 | -
ARGSS: Argininosuccinate synthase | L-Aspartate + ATP + L-Citrulline => AMP + N(omega)-(L-Arginino)succinate + H+ + Diphosphate | cytosol | 6.3.4.5 | WP_076781745.1 or WP_076781751.1 | -
ARGSL: Argininosuccinate lyase | N(omega)-(L-Arginino)succinate <=> L-Arginine + Fumarate | cytosol | 4.3.2.1 | WP_076781745.1 | -
ARGDC: Arginine decarboxylase | L-Arginine + H+ => Agmatine + CO2 | cytosol | 4.1.1.19 | WP_076784257.1 | -
ORNTA: Ornithine transaminase | 2-Oxoglutarate + Ornithine => L-Glutamate + L-Glutamate 5-semialdehyde | cytosol | 2.6.1.13 | WP_076782413.1 | -
AMPTASEPG: Aminopeptidase (pro-gly) | H2O + L-Prolinylglycine => Glycine + L-Proline | cytosol | - | WP_076782808.1 or WP_076783718.1 | -
CBPS: Carbamoyl-phosphate synthase (glutamine-hydrolysing) | 2 ATP + L-Glutamine + H2O + Bicarbonate => 2 ADP + Carbamoyl phosphate + L-Glutamate + 2 H+ + Phosphate | cytosol | 6.3.5.5 | WP_076781741.1 and WP_076781742.1 | -
PTRCTA: Putrescine Transaminase | 2-Oxoglutarate + Putrescine => 4-Aminobutanal + L-Glutamate | cytosol | 2.6.1.82 | WP_076782413.1 | -